Pathway: beta-Alanine metabolism - Dehalogenimonas lykanthroporepellens
KEGG pathway dly00410
Organism: Dehalogenimonas lykanthroporepellens (Prokaryotes > Bacteria > Chloroflexota > Dehalogenimonas)
Derived from the reference map by orthology, which does not show that the pathway is active here.
Class: Metabolism > Metabolism of other amino acids

[Reactions]
beta-Alanine => Pantothenate. ATP + (R)-Pantoate + beta-Alanine <=> AMP + Diphosphate + Pantothenate (R02473, EC 6.3.2.1). Catalysed by pantoate--beta-alanine ligase: Dehly_0611.
L-Aspartate => beta-Alanine. L-Aspartate <=> beta-Alanine + CO2 (R00489, EC 4.1.1.11). Catalysed by aspartate 1-decarboxylase: Dehly_0613.
